Glycine, serine, alanine, and threonine metabolism in Pantoea agglomerans P10c
Subsystem of AGORA2 Pantoea agglomerans P10c, a genome-scale metabolic model of Pantoea agglomerans P10c, version 2.01. It holds 23 reactions and 28 genes.
Reactions are grouped by the subsystem they have in other AGORA2 strains.

reaction | equation | compartment | EC | gene rule | PMID
ASPKi: aspartate kinase, irreversible | L-aspartate + ATP => 4-Phospho-L-aspartate + ADP | cytoplasm | - | Pantoea_agglomerans_P10c__.RAST.CDS.1976 or Pantoea_agglomerans_P10c__.RAST.CDS.1652 or Pantoea_agglomerans_P10c__.RAST.CDS.1289 | -
ASAD: aspartate-semialdehyde dehydrogenase | L-Aspartate 4-semialdehyde + Nicotinamide adenine dinucleotide phosphate + hydrogenphosphate <=> 4-Phospho-L-aspartate + proton + Nicotinamide adenine dinucleotide phosphate - reduced | cytoplasm | 1.2.1.11 | Pantoea_agglomerans_P10c__.RAST.CDS.1137 | -
CHOLD: choline dehydrogenase | Choline + Nicotinamide adenine dinucleotide => betaine aldehyde + proton + Nicotinamide adenine dinucleotide - reduced | cytoplasm | 1.1.1.-, 1.1.1.1 | Pantoea_agglomerans_P10c__.RAST.CDS.3598 | -
BETALDHx: betaine-aldehyde dehydrogenase | betaine aldehyde + Water + Nicotinamide adenine dinucleotide => glycine betaine + 2 proton + Nicotinamide adenine dinucleotide - reduced | cytoplasm | 1.2.1.8 | Pantoea_agglomerans_P10c__.RAST.CDS.3597 | -
BETALDHy: betaine-aldehyde dehydrogenase | betaine aldehyde + Water + Nicotinamide adenine dinucleotide phosphate => glycine betaine + 2 proton + Nicotinamide adenine dinucleotide phosphate - reduced | cytoplasm | 1.2.1.8 | Pantoea_agglomerans_P10c__.RAST.CDS.3597 | -
HSDx: homoserine dehydrogenase (NADH) | L-homoserine + Nicotinamide adenine dinucleotide <=> L-Aspartate 4-semialdehyde + proton + Nicotinamide adenine dinucleotide - reduced | cytoplasm | 1.1.1.3 | Pantoea_agglomerans_P10c__.RAST.CDS.1289 or Pantoea_agglomerans_P10c__.RAST.CDS.1976 or Pantoea_agglomerans_P10c__.RAST.CDS.3001 | -
HSDy: homoserine dehydrogenase (NADPH) | L-homoserine + Nicotinamide adenine dinucleotide phosphate <=> L-Aspartate 4-semialdehyde + proton + Nicotinamide adenine dinucleotide phosphate - reduced | cytoplasm | 1.1.1.3 | Pantoea_agglomerans_P10c__.RAST.CDS.1976 or Pantoea_agglomerans_P10c__.RAST.CDS.3001 or Pantoea_agglomerans_P10c__.RAST.CDS.1289 | -
HSK: homoserine kinase | ATP + L-homoserine => ADP + proton + O-phosphonato-L-homoserine(2-) | cytoplasm | 2.7.1.39 | Pantoea_agglomerans_P10c__.RAST.CDS.1977 | -
THRS: Threonine Synthase | Water + O-phosphonato-L-homoserine(2-) => hydrogenphosphate + L-threonine | cytoplasm | 4.2.3.1 | Pantoea_agglomerans_P10c__.RAST.CDS.1978 | -
THRAi: Threonine aldolase | L-threonine => Acetaldehyde + Glycine | cytoplasm | - | Pantoea_agglomerans_P10c__.RAST.CDS.2685 | -
GCCa: glycine-cleavage complex | Glycine + proton + Lipoylprotein => S-Aminomethyldihydrolipoylprotein + Carbon dioxide | cytoplasm | 1.4.4.2 | Pantoea_agglomerans_P10c__.RAST.CDS.4549 | -
GCCb: glycine cleavage complex | S-Aminomethyldihydrolipoylprotein + 5,6,7,8-Tetrahydrofolate => Dihydrolipolprotein + 5,10-Methylenetetrahydrofolate + Ammonium | cytoplasm | 2.1.2.10 | Pantoea_agglomerans_P10c__.RAST.CDS.4550 and Pantoea_agglomerans_P10c__.RAST.CDS.4551 | -
GCCc: glycine-cleavage complex | Dihydrolipolprotein + Nicotinamide adenine dinucleotide => proton + Lipoylprotein + Nicotinamide adenine dinucleotide - reduced | cytoplasm | 1.8.1.4 | (Pantoea_agglomerans_P10c__.RAST.CDS.4549 and Pantoea_agglomerans_P10c__.RAST.CDS.4550) or unknown genes and Pantoea_agglomerans_P10c__.RAST.CDS.4550) | -
GLYATi: glycine C-acetyltransferase irreversible | Acetyl-CoA + Glycine => L-2-amino-3-oxobutanoic acid + Coenzyme A | cytoplasm | - | Pantoea_agglomerans_P10c__.RAST.CDS.1328 | -
THRD: L-threonine dehydrogenase | Nicotinamide adenine dinucleotide + L-threonine => L-2-amino-3-oxobutanoic acid + proton + Nicotinamide adenine dinucleotide - reduced | cytoplasm | 1.1.1.103 | Pantoea_agglomerans_P10c__.RAST.CDS.1327 | -
THRD_L: L-Threonine Deaminase | L-threonine => 2-Oxobutanoate + Ammonium | cytoplasm | 4.3.1.19 | Pantoea_agglomerans_P10c__.RAST.CDS.260 or Pantoea_agglomerans_P10c__.RAST.CDS.1266 | -
PGCDr: 3-Phospho-D-glycerateNAD+ 2-oxidoreductase | 3-Phospho-D-glycerate + Nicotinamide adenine dinucleotide <=> 3-phosphonatooxypyruvate(3-) + proton + Nicotinamide adenine dinucleotide - reduced | cytoplasm | 1.1.1.95 | Pantoea_agglomerans_P10c__.RAST.CDS.1226 or Pantoea_agglomerans_P10c__.RAST.CDS.3810 or Pantoea_agglomerans_P10c__.RAST.CDS.2602 or Pantoea_agglomerans_P10c__.RAST.CDS.4559 or Pantoea_agglomerans_P10c__.RAST.CDS.345 | -
PSERT: Phosphoserine Transaminase | 3-phosphonatooxypyruvate(3-) + L-glutamate => 2-Oxoglutarate + O-Phospho-L-serine | cytoplasm | 2.6.1.52 | Pantoea_agglomerans_P10c__.RAST.CDS.2709 | -
PSP_L: Phosphoserine Phosphatase (L-Serine) | Water + O-Phospho-L-serine => hydrogenphosphate + L-serine | cytoplasm | 3.1.3.3 | Pantoea_agglomerans_P10c__.RAST.CDS.737 or Pantoea_agglomerans_P10c__.RAST.CDS.2661 | -
GHMT2: glycine hydroxymethyltransferase | L-serine + 5,6,7,8-Tetrahydrofolate => Glycine + Water + 5,10-Methylenetetrahydrofolate | cytoplasm | - | Pantoea_agglomerans_P10c__.RAST.CDS.4257 | -
SPTc: serine-pyruvate aminotransferase | Pyruvate + L-serine <=> L-alanine + 3-hydroxypyruvate | cytoplasm | 2.6.1.51 | Pantoea_agglomerans_P10c__.RAST.CDS.2167 and Pantoea_agglomerans_P10c__.RAST.CDS.2167 | -
GLYD: glycerate dehydrogenase | proton + 3-hydroxypyruvate + Nicotinamide adenine dinucleotide - reduced <=> D-glycerate + Nicotinamide adenine dinucleotide | cytoplasm | 1.1.1.29 | Pantoea_agglomerans_P10c__.RAST.CDS.378 | -
GLYDy: Glycerate dehydrogenase (NADP) | proton + 3-hydroxypyruvate + Nicotinamide adenine dinucleotide phosphate - reduced <=> D-glycerate + Nicotinamide adenine dinucleotide phosphate | cytoplasm | 1.1.1.79, 1.1.1.81 | Pantoea_agglomerans_P10c__.RAST.CDS.378 | -

Genes: Pantoea_agglomerans_P10c__.RAST.CDS.1137, Pantoea_agglomerans_P10c__.RAST.CDS.1976, Pantoea_agglomerans_P10c__.RAST.CDS.1652, Pantoea_agglomerans_P10c__.RAST.CDS.1289, Pantoea_agglomerans_P10c__.RAST.CDS.3597, Pantoea_agglomerans_P10c__.RAST.CDS.3598, Pantoea_agglomerans_P10c__.RAST.CDS.4549, Pantoea_agglomerans_P10c__.RAST.CDS.4550, Pantoea_agglomerans_P10c__.RAST.CDS.4551, Pantoea_agglomerans_P10c__.RAST.CDS.4257, Pantoea_agglomerans_P10c__.RAST.CDS.1328, Pantoea_agglomerans_P10c__.RAST.CDS.378, Pantoea_agglomerans_P10c__.RAST.CDS.3001, Pantoea_agglomerans_P10c__.RAST.CDS.1977, Pantoea_agglomerans_P10c__.RAST.CDS.1226, Pantoea_agglomerans_P10c__.RAST.CDS.3810, Pantoea_agglomerans_P10c__.RAST.CDS.2602, Pantoea_agglomerans_P10c__.RAST.CDS.4559, Pantoea_agglomerans_P10c__.RAST.CDS.345, Pantoea_agglomerans_P10c__.RAST.CDS.2709, Pantoea_agglomerans_P10c__.RAST.CDS.737, Pantoea_agglomerans_P10c__.RAST.CDS.2661, Pantoea_agglomerans_P10c__.RAST.CDS.2167, Pantoea_agglomerans_P10c__.RAST.CDS.2685, Pantoea_agglomerans_P10c__.RAST.CDS.1327, Pantoea_agglomerans_P10c__.RAST.CDS.260, Pantoea_agglomerans_P10c__.RAST.CDS.1266, Pantoea_agglomerans_P10c__.RAST.CDS.1978